A KEGG organism pathway
Organism: Curtobacterium citreum (Prokaryotes > Bacteria > Actinomycetota > Curtobacterium)
Projected from a reference pathway through KEGG orthologs, so not all of it need apply to this organism.

Reactions:
Daidzin => Daidzein. Daidzin + H2O <=> Daidzein + beta-D-Glucose (R13051, EC 3.2.1.21). Catalysed by beta-glucosidase: QPK07_14135; beta-glucosidase: QPK07_02345.
Genistin => Genistein. Genistin + H2O <=> Genistein + beta-D-Glucose (R13052, EC 3.2.1.21). Catalysed by beta-glucosidase: QPK07_14135; beta-glucosidase: QPK07_02345.
Isoquercitrin => Quercetin. Isoquercitrin + H2O <=> Quercetin + beta-D-Glucose (R13065, EC 3.2.1.21). Catalysed by beta-glucosidase: QPK07_14135; beta-glucosidase: QPK07_02345.
Naringenin 7-O-beta-D-glucoside => Naringenin. Naringenin 7-O-beta-D-glucoside + H2O <=> Naringenin + beta-D-Glucose (R13081, EC 3.2.1.21). Catalysed by beta-glucosidase: QPK07_14135; beta-glucosidase: QPK07_02345.

This pathway is Degradation of flavonoids - Curtobacterium citreum.
KEGG pathway ccit00946
Class: Metabolism > Biosynthesis of other secondary metabolites

Flavonoids are polyphenolic compounds with the C6-C3-C6 skeleton structure. Natural flavonoids, including their O-glycoside and C-glycoside forms, are synthesized as plant secondary metabolites and thus ubiquitously found in foods of plant origin. Because of the potential health benefits of dietary flavonoids, there has been much interest in characterizing the involvement of gut microbiome and identifying key metabolites and their interactions. For example, equol metabolized from soy products is known to have estrogenic activity.
